Organism: Erigeron canadensis
Source: MapMan bin assignment (PLAZA 5.0)

Genes assigned to this bin (6):
ECA246G0986, ECA248G0218, ECA233G5694, ECA238G4796, ECA232G1704, ECA246G1233

MapMan bin: RNA processing > RNA modification > dihydrouridylation > tRNA dihydrouridine synthase
Identifier: 16.5.4.1
Parent bin: RNA processing > RNA modification > dihydrouridylation
